Organism: Pukyongia salina. Proteins placed by automatic annotation (unreviewed entries).

Member: lipid IVA 3-deoxy-D-manno-octulosonic acid transferase (EC 2.4.99.12). Genes: C5O00_03210 (A0A2S0HUB8)
  lipid IVA (E. coli) + CMP-3-deoxy-beta-D-manno-octulosonate = alpha-Kdo-(2->6)-lipid IVA (E. coli) + CMP + H(+) [RHEA:28066]

Pathway: LPS core biosynthesis (bacterial outer membrane biogenesis) in Pukyongia salina.
